Organism: Rattus norvegicus (translated from human by orthology)

Regulation collected from pathway and interaction resources:
Phosphorylation at Ser2121 by Cdk1 [PhosphoSite, SIGNOR; PMID 26051540]
Phosphorylation at Ser2126 by Cdk1 [HPRD, PhosphoSite, SIGNOR, phosphoELM; PMID 26051540]
Phosphorylation at Ser2151 by Cdk1 [KEA, PhosphoSite, SIGNOR; PMID 17570479, 26051540]
Phosphorylation at Ser2155 by Cdk1 [PhosphoSite, SIGNOR; PMID 26051540]
Phosphorylation at Ser2540 by A6JJR8 [PhosphoSite]

Target: NP+001178533
Identifier: NP_001178533